EMBL GEMs Chryseobacterium piscicola DSM 21068: Starch and sucrose metabolism
Organism: Chryseobacterium piscicola DSM 21068
3 reactions and 3 genes.
The model file names no subsystems; reactions are grouped by the subsystem or pathway that their identifiers have in BiGG, VMH, KEGG or MetaCyc, so a group may be only a fragment of its pathway.

- H2O + Cellobiose => 2 D-Glucose in the cytosol. Beta-glucosidase (EC 3.2.1.74), encoded by WP_076451663.1.
- H2O + Maltose => 2 D-Glucose in the cytosol. Alpha glucosidase (EC 3.2.1.20), encoded by WP_076449685.1.
- H2O + Trehalose => 2 D-Glucose in the extracellular space. Alpha,alpha-trehalase (EC 3.2.1.28), encoded by WP_076451692.1.